Organism: Pelagibaculum spongiae. Proteins placed by automatic annotation (unreviewed entries).

Sub-pathway: pyridoxine 5'-phosphate from D-erythrose 4-phosphate
Step 2 of 5: 4-phosphoerythronate dehydrogenase (EC 1.1.1.290). Genes: pdxB (DC094_09145, A0A2V1GTT1)
  4-phospho-D-erythronate + NAD(+) = (R)-3-hydroxy-2-oxo-4-phosphooxybutanoate + NADH + H(+) [RHEA:18829]
Step 3 of 5: phosphoserine transaminase (EC 2.6.1.52). Genes: serC (DC094_00895, A0A2V1H5N4)
  4-(phosphooxy)-L-threonine + 2-oxoglutarate = (R)-3-hydroxy-2-oxo-4-phosphooxybutanoate + L-glutamate [RHEA:16573]
  O-phospho-L-serine + 2-oxoglutarate = 3-phosphooxypyruvate + L-glutamate [RHEA:14329]
Step 4 of 5: 4-hydroxythreonine-4-phosphate dehydrogenase (EC 1.1.1.262). Genes: pdxA (DC094_15020, A0A2V1GSQ0)
  4-(phosphooxy)-L-threonine + NAD(+) = 3-amino-2-oxopropyl phosphate + CO2 + NADH [RHEA:32275]
Step 5 of 5: pyridoxine 5'-phosphate synthase (EC 2.6.99.2). Genes: pdxJ (DC094_18890, A0A2V1GPW8)
  3-amino-2-oxopropyl phosphate + 1-deoxy-D-xylulose 5-phosphate = pyridoxine 5'-phosphate + phosphate + 2 H2O + H(+) [RHEA:15265]

Pathway: pyridoxine 5'-phosphate biosynthesis (cofactor biosynthesis) in Pelagibaculum spongiae.
